# Predicted complex SDR39U1-SHC2-VAV2
Organism: Homo sapiens
Complex Portal accession: CPX-18555

Components:
VAV2 (Guanine nucleotide exchange factor VAV2, UniProt P52735)
SHC2 (SHC-transforming protein 2, UniProt P98077)
SDR39U1 (Epimerase family protein SDR39U1, UniProt Q9NRG7)

hu.MAP: huMAP3_04477.1
Evidence: machine learning method evidence used in automatic assertion (ECO:0008004)